Cell wall organisation > hemicellulose > xyloglucan > modification and degradation > xyloglucan endotransglucosylase/hydrolase
Panicum hallii, MapMan bin assignment (PLAZA 5.0)

Identifier: 21.2.1.2.6
Parent bin: Cell wall organisation > hemicellulose > xyloglucan > modification and degradation

Genes assigned to this bin (3):
- Pahal.2G372300
- Pahal.9G397200
- Pahal.9G637600
